MapMan bin: Chromatin organisation > nucleosome remodeling > SWI/SNF chromatin remodeling complexes > plant-specific components > component LFR
Species: Setaria italica
Database: MapMan bin assignment (PLAZA 5.0)
Identifier: 12.4.1.3.1
Parent bin: Chromatin organisation > nucleosome remodeling > SWI/SNF chromatin remodeling complexes > plant-specific components

Genes assigned to this bin (1):
- Seita.1G215400
